One subsystem of EMBL GEMs Pseudorhodobacter ferrugineus DSM 5888, a genome-scale metabolic model of Pseudorhodobacter ferrugineus DSM 5888: 6 reactions and 11 genes.
The model file names no subsystems; reactions are grouped by the subsystem or pathway that their identifiers have in BiGG, VMH, KEGG or MetaCyc, so a group may be only a fragment of its pathway.

1. Alanine racemase, EC 5.1.1.1
   L-Alanine <-> D-Alanine  (cytosol)
   Genes: WP_022704142.1

2. D-Amino acid dehydrogenase, EC 1.4.99.1
   D-Alanine + FAD + H2O -> FADH2 + Ammonium + Pyruvate  (cytosol)
   Genes: WP_022704426.1

3. L-alanine transaminase, EC 2.6.1.2
   2-Oxoglutarate + L-Alanine <-> L-Glutamate + Pyruvate  (cytosol)
   Genes: WP_022705281.1

4. Aspartate transaminase, EC 2.6.1.1
   2-Oxoglutarate + L-Aspartate <-> L-Glutamate + Oxaloacetate  (cytosol)
   Genes: WP_022702738.1 or WP_022703468.1 or WP_022703807.1 or WP_022703849.1 or WP_022704017.1 or WP_022704627.1 or WP_022705528.1

5. Asparagine synthase (glutamine-hydrolysing), EC 6.3.5.4
   L-Aspartate + ATP + L-Glutamine + H2O -> AMP + L-Asparagine + L-Glutamate + H+ + Diphosphate  (cytosol)

6. L-aspartase, EC 4.3.1.1
   L-Aspartate -> Fumarate + Ammonium  (cytosol)
   Genes: WP_022705068.1

Genes: WP_022704142.1, WP_022705281.1, WP_022705068.1, WP_022702738.1, WP_022703468.1, WP_022703807.1, WP_022703849.1, WP_022704017.1, WP_022704627.1, WP_022705528.1, WP_022704426.1

Subsystem: Alanine and Aspartate Metabolism